RNA biosynthesis > transcriptional regulation > transcription factor (ELF3)
Glycine max, MapMan bin assignment (MapMan store resource 533)

Identifier: 15.5.27
Parent bin: RNA biosynthesis > transcriptional regulation

Genes assigned to this bin (5):
- LOC100820110 (ELF3-like protein 2)
- LOC100788038 (protein EARLY FLOWERING 3)
- LOC102663657 (ELF3-like protein 2)
- ELF3B (protein EARLY FLOWERING 3b)
- ELF3A (protein EARLY FLOWERING 3a)
